Purine biosynthesis in Desulforapulum autotrophicum HRM2

Genome GCF_000020365.1 (Thermodesulfobacteriota); 15 of 20 orthologous groups present.

- PurF, Glutamine phosphoribosylpyrophosphate amidotransferase (COG0034; EC 2.4.2.14): HRM2_RS23615 (WP_015906534.1, 470 aa)
  5-phospho-beta-D-ribosylamine + L-glutamate + diphosphate = 5-phospho-alpha-D-ribose 1-diphosphate + L-glutamine + H2O
- PurD, Phosphoribosylamine-glycine ligase (COG0151; EC 6.3.4.13): HRM2_RS04565 (WP_012663283.1, 587 aa)
  5-phospho-beta-D-ribosylamine + glycine + ATP = N(1)-(5-phospho-beta-D-ribosyl)glycinamide + ADP + phosphate + H(+)
- PurN, Folate-dependent phosphoribosylglycinamide formyltransferase (COG0299; EC 2.1.2.2): HRM2_RS06125 (WP_015903135.1, 239 aa)
  N(1)-(5-phospho-beta-D-ribosyl)glycinamide + (6R)-10-formyltetrahydrofolate = N(2)-formyl-N(1)-(5-phospho-beta-D-ribosyl)glycinamide + (6S)-5,6,7,8-tetrahydrofolate + H(+)
- PurL1, Phosphoribosylformylglycinamidine (FGAM) synthase, synthetase domain (COG0046; EC 6.3.5.3): HRM2_RS08545 (WP_015903611.1, 1001 aa)
  N(2)-formyl-N(1)-(5-phospho-beta-D-ribosyl)glycinamide + L-glutamine + ATP + H2O = 2-formamido-N(1)-(5-O-phospho-beta-D-ribosyl)acetamidine + L-glutamate + ADP + phosphate + H(+)
- PurL2, Phosphoribosylformylglycinamidine (FGAM) synthase, glutamine amidotransferase domain (COG0047; EC 6.3.5.3): HRM2_RS08550 (WP_015903612.1, 273 aa)
  N(2)-formyl-N(1)-(5-phospho-beta-D-ribosyl)glycinamide + L-glutamine + ATP + H2O = 2-formamido-N(1)-(5-O-phospho-beta-D-ribosyl)acetamidine + L-glutamate + ADP + phosphate + H(+)
- PurS, Phosphoribosylformylglycinamidine (FGAM) synthase, PurS subunit (COG1828; EC 6.3.5.3): HRM2_RS08545 (WP_015903611.1, 1001 aa)
  N(2)-formyl-N(1)-(5-phospho-beta-D-ribosyl)glycinamide + L-glutamine + ATP + H2O = 2-formamido-N(1)-(5-O-phospho-beta-D-ribosyl)acetamidine + L-glutamate + ADP + phosphate + H(+)
- PurM, Phosphoribosylaminoimidazole (AIR) synthetase (COG0150; EC 6.3.3.1): HRM2_RS06745 (WP_015903253.1, 347 aa)
  2-formamido-N(1)-(5-O-phospho-beta-D-ribosyl)acetamidine + ATP = 5-amino-1-(5-phospho-beta-D-ribosyl)imidazole + ADP + phosphate + H(+)
- PurE, Phosphoribosylcarboxyaminoimidazole (NCAIR) mutase (COG0041; EC 5.4.99.18): HRM2_RS04565 (WP_012663283.1, 587 aa)
  5-carboxyamino-1-(5-phospho-D-ribosyl)imidazole + H(+) = 5-amino-1-(5-phospho-D-ribosyl)imidazole-4-carboxylate
- PurC, Phosphoribosylaminoimidazole-succinocarboxamide (SAICAR) synthase (COG0152; EC 6.3.2.6): HRM2_RS12820 (WP_015904435.1, 295 aa)
  5-amino-1-(5-phospho-D-ribosyl)imidazole-4-carboxylate + L-aspartate + ATP = (2S)-2-[5-amino-1-(5-phospho-beta-D-ribosyl)imidazole-4-carboxamido]succinate + ADP + phosphate + 2 H(+)
- PurB, Adenylosuccinate lyase (COG0015; EC 4.3.2.2): HRM2_RS13415 (WP_148214625.1, 455 aa)
  (1) N(6)-(1,2-dicarboxyethyl)-AMP = fumarate + AMP. (2) (2S)-2-[5-amino-1-(5-phospho-beta-D-ribosyl)imidazole-4-carboxamido]succinate = 5-amino-1-(5-phospho-beta-D-ribosyl)imidazole-4-carboxamide + fumarate
- PurH, Phosphoribosylaminoimidazolecarboxamide formyltransferase (AICAR transformylase) (COG0138; EC 2.1.2.3): HRM2_RS16315 (WP_015905142.1, 416 aa), HRM2_RS16320 (WP_015905143.1, 227 aa)
  (6R)-10-formyltetrahydrofolate + 5-amino-1-(5-phospho-beta-D-ribosyl)imidazole-4-carboxamide = 5-formamido-1-(5-phospho-D-ribosyl)imidazole-4-carboxamide + (6S)-5,6,7,8-tetrahydrofolate
- PurA, Adenylosuccinate synthase (COG0104; EC 6.3.4.4): HRM2_RS08685 (WP_015903634.1, 429 aa)
  IMP + L-aspartate + GTP = N(6)-(1,2-dicarboxyethyl)-AMP + GDP + phosphate + 2 H(+)
- GuaB, IMP dehydrogenase/GMP reductase (COG0516; EC 1.1.1.205): HRM2_RS12330 (WP_015904339.1, 491 aa)
  IMP + NAD(+) + H2O = XMP + NADH + H(+)
- GuaA1, GMP synthase, glutamine amidotransferase domain (COG0518; EC 6.3.5.2): HRM2_RS09405 (WP_015903774.1, 509 aa), HRM2_RS17075 (WP_015905286.1, 230 aa)
  XMP + L-glutamine + ATP + H2O = GMP + L-glutamate + AMP + diphosphate + 2 H(+)
- GuaA2, GMP synthase, PP-ATPase domain/subunit (COG0519; EC 6.3.5.2): HRM2_RS09405 (WP_015903774.1, 509 aa)
  XMP + L-glutamine + ATP + H2O = GMP + L-glutamate + AMP + diphosphate + 2 H(+)
Not found in this genome: PurT (COG0027), PurU (COG0788), PurK (COG0026), PurP (COG1759), PurO (COG3363)
